Thiamine diphosphate biosynthesis in Paenibacillus faecis

Class: Cofactor biosynthesis. Proteins placed by automatic annotation (unreviewed entries).

Sub-pathway: 4-methyl-5-(2-phosphoethyl)-thiazole from 5-(2-hydroxyethyl)-4-methylthiazole
Step 1 of 1: hydroxyethylthiazole kinase (EC 2.7.1.50). Genes: thiM (FRY98_07190, A0A5D0D349)
  5-(2-hydroxyethyl)-4-methylthiazole + ATP = 4-methyl-5-(2-phosphooxyethyl)-thiazole + ADP + H(+) [RHEA:24212]

Sub-pathway: thiamine phosphate from 4-amino-2-methyl-5-diphosphomethylpyrimidine and 4-methyl-5-(2-phosphoethyl)-thiazole
Step 1 of 1: thiamine phosphate synthase (EC 2.5.1.3). Genes: thiE (FRY98_07180, A0A5D0CZB2)
  4-methyl-5-(2-phosphooxyethyl)-thiazole + 4-amino-2-methyl-5-(diphosphooxymethyl)pyrimidine + H(+) = thiamine phosphate + diphosphate [RHEA:22328]
  2-[(2R,5Z)-2-carboxy-4-methylthiazol-5(2H)-ylidene]ethyl phosphate + 4-amino-2-methyl-5-(diphosphooxymethyl)pyrimidine + 2 H(+) = thiamine phosphate + CO2 + diphosphate [RHEA:47844]
  2-(2-carboxy-4-methylthiazol-5-yl)ethyl phosphate + 4-amino-2-methyl-5-(diphosphooxymethyl)pyrimidine + 2 H(+) = thiamine phosphate + CO2 + diphosphate [RHEA:47848]

Not placed at a step:
Member: tRNA uracil 4-sulfurtransferase (EC 2.8.1.4). Genes: thiI (FRY98_09765, A0A5D0CUU9)
  [ThiI sulfur-carrier protein]-S-sulfanyl-L-cysteine + a uridine in tRNA + 2 reduced [2Fe-2S]-[ferredoxin] + ATP + H(+) = [ThiI sulfur-carrier protein]-L-cysteine + a 4-thiouridine in tRNA + 2 oxidized [2Fe-2S]-[ferredoxin] + AMP + diphosphate [RHEA:24176]
  [ThiS sulfur-carrier protein]-C-terminal Gly-Gly-AMP + S-sulfanyl-L-cysteinyl-[cysteine desulfurase] + AH2 = [ThiS sulfur-carrier protein]-C-terminal-Gly-aminoethanethioate + L-cysteinyl-[cysteine desulfurase] + A + AMP + 2 H(+) [RHEA:43340]
Member: aminopyrimidine aminohydrolase (EC 3.5.99.2). Genes: tenA (FRY98_07195, A0A5D0D1C6)
  4-amino-5-aminomethyl-2-methylpyrimidine + H2O = 4-amino-5-hydroxymethyl-2-methylpyrimidine + NH4(+) [RHEA:31799]
  thiamine + H2O = 5-(2-hydroxyethyl)-4-methylthiazole + 4-amino-5-hydroxymethyl-2-methylpyrimidine + H(+) [RHEA:17509]
